NXPH3
Organism: Canis lupus familiaris

Receptors in cell-cell communication lists:
NRXN1: listed by ConnectomeDB2025; inferred from the human pair; PMID 31566781, 9856994
NRXN2: listed by ConnectomeDB2025; inferred from the human pair; PMID 31566781, 9856994
NRXN3: listed by ConnectomeDB2025; inferred from the human pair; PMID 31566781, 9856994